GPCR ligand binding

Organism: Danio rerio
Source: Reactome R-DRE-500792

Inferred computationally, by protein orthology, from the curated human pathway; names of forms and residue numbers follow that pathway's proteins.

References, PMID: 12761335, 15251227, 12688373

Parent pathway: Signaling by GPCR
Sub-pathways:
- Class A/1 (Rhodopsin-like receptors)
- Class B/2 (Secretin family receptors)
- Class C/3 (Metabotropic glutamate/pheromone receptors)

Members (sub-pathways included) (362): 10694, 1175, 1177, 1188, 1190, 2182, 2213, 3860, 3877, 3879, 3884, 3902, 5585, 8967, 9208, 9250, A0A0N4STT7, A0A0R4IFJ9, A0A0R4IIY1, A0A0R4IV97, A0A286YBK1, A0A2R8QAB2, A0A2R8QBL8, A0A2R8QJ79, A0A2R8QN98, A0A2R8QR67, A0A8M3ANZ5, A0A8M3AZJ3, A0A8M3B093, A0A8M9PPS1, A0A8M9QB08, A2BIR2, E7EZ19, E7EZ90, E7F6Y6, E7F787, E7FC87, E7FDD1, E7FEQ8, E7FET7, E7FEY4, F1QL67, F1QLK8, F1QRS2, F1QUW3, F1QZ22, F1R383, F1RAS4, F1RCQ6, F1RCS3, H0WET4, H0WF96, H0WFA9, LOC100333265, LOC100334962, LOC101885604, LOC108179103, LOC793750, Q5QNP8, Q5QNP9, Q5QNQ1, ackr3b, adcyap1b, adcyap1r1a, adgre10, adgre5b.2, adm2a, adma, adora1b, adora2aa, adora2b, adora3a.2, adra1aa, adra1d, adra2a, adra2b, adra2c, adrb1, adrb2a, adrb3a, agt, agtr2, anxa1a, apln, aplnr2, aplnra, aplnrb, appa, avp, avpr1aa, avpr1ab, avpr2l, c3a.2, c3a.3, c3a.6, c5, calca, calcrla, ccka, cckar, ccl25b, ccl35.1, ccl35.2, ccl36.1, ccl38.1, ccl38a.4, ccl38a.5, ccl39.1, ccl39.3, ccr10, ccr6a, ccr7, ccr9a, cga, chrm2a, chrm3a, chrm4a, chrm5a, cmklr1l1, cmklr2, cnr1, cnr2, crhb, crhbp, crhr1, cxcl12a, cxcl18b, cxcl20, cxcl8a, cxcl8b.1, cxcl8b.3, cxcr2, cxcr3.1, cxcr4a, cysltr1, drd1a, drd1b, drd2b, drd3, drd4b, drd7, ece1, edn1, edn2, edn3b, ednraa, ednrba, f2, f2r, f2rl1.1, fpr1, fshb, fshr, gal, galr1a, galr1b, galr2a, gcgb, gcgra, ghrh, ghrhrl, gip, gipr, gnb1a, gnb1b, gnb3a, gnb4b, gnb5a, gng10, gng13b, gng3, gng5, gng7, gng8, gngt1, gngt2a, gnrh3, gnrhr2, gnrhr4, gper1, gpha2, gphb5, gpr132b, gpr183a, gpr184, gpr35.1, gpr37b, gpr37l1b, gpr39, gpr4, gprc6a, grm1a, grm2a, grm3, grm5b, grm6a, grm8a, grp, grpr, hcrt, hcrtr2, hrh2a, htr1aa, htr1b, htr1d, htr1fa, htr2b, htr2cl1, htr5aa, htr7a, iapp, insl3, insl5a, kel, lhb, lhcgr, lpar1, lpar2a, lpar3, lpar5a, lpar6a, ltb4r, ltb4r2b, mc1r, mc2r, mc3r, mc4r, mc5ra, mtnr1aa, mtnr1bb, nln, nmbb, nmu, npbwr2a, npffl, npffr2a, npy, npy1r, npy2rl, npy4r, npy8ar, npy8br, nts, opn1lw1, opn1lw2, opn1sw1, opn3, opn4a, opn5, oprd1a, oprm1, oxgr1a.1, oxgr1a.2, oxgr1a.3, oxt, oxtra, p2ry1, p2ry10, p2ry12, penka, plppr1, plppr2a, plppr3a, plppr4a, plppr5a, pmchl, pnocb, pomca, prok1, prok2, prokr1a, prokr1b, psap, ptafr, ptger1a, ptger2a, ptger3, ptger4a, ptgfr, ptgir, pth1a, pth1b, pth1r, pth2, pth2ra, pthlha, pyya, pyyb, ramp1, ramp2, rgra, rho, rln3a, rrh, rxfp1, rxfp2a, rxfp3, rxfp3.2b, s1pr1, s1pr2, s1pr3a, s1pr4, s1pr5a, si:ch211-207g17.3, si:ch211-231m23.4, si:dkey-117a8.1, si:dkey-211g8.6, si:dkey-211g8.7, si:dkey-42l23.2, si:dkey-42l23.4, si:dkey-42l23.7, sst1.1, sst6.1, sstr1b, sstr3a, sstr5, taar10a, taar12a, taar12b, taar12c, taar12e, taar12f, taar12g, taar12h, taar12i, taar12j, taar13b, taar13c, taar14a, taar14b, taar14d, taar14e, taar14f, taar14g, taar14h, taar14l, taar15, taar16g, taar19d, taar20c1, taar20q, tac1, tac3a, tacr1a, tacr2, tacr3l, tas1r1, tas1r2.1, tas1r2.2, tas1r3, tas2r200.1, tas2r200.2, tbxa2r, trh, tshr, uts2b, uts2d, uts2r1, vip, vipr2, xk, zgc:194202